Organism: Helicobacter canis NCTC 12740. Proteins placed by automatic annotation (unreviewed entries).

Sub-pathway: ADP-L-glycero-beta-D-manno-heptose from D-glycero-beta-D-manno-heptose 7-phosphate
Step 1 of 4: D-glycero-beta-D-manno-heptose-7-phosphate kinase (EC 2.7.1.167); D-glycero-beta-D-manno-heptose 1-phosphate adenylyltransferase (EC 2.7.7.70). Genes: hldE (HMPREF2087_01326, V8CIP5)
  D-glycero-beta-D-manno-heptose 7-phosphate + ATP = D-glycero-beta-D-manno-heptose 1,7-bisphosphate + ADP + H(+) [RHEA:27473]
  D-glycero-beta-D-manno-heptose 1-phosphate + ATP + H(+) = ADP-D-glycero-beta-D-manno-heptose + diphosphate [RHEA:27465]

Pathway: ADP-L-glycero-beta-D-manno-heptose biosynthesis (nucleotide-sugar biosynthesis) in Helicobacter canis NCTC 12740.
